Organism: Pseudochrobactrum saccharolyticum. Proteins placed by automatic annotation (unreviewed entries).

Sub-pathway: GMP from XMP (L-Gln route)
Step 1 of 1: GMP synthase (glutamine-hydrolyzing) (EC 6.3.5.2). Genes: guaA (HNQ68_000185, A0A7W8AG33)
  XMP + L-glutamine + ATP + H2O = GMP + L-glutamate + AMP + diphosphate + 2 H(+) [RHEA:11680]

Pathway: GMP biosynthesis (purine metabolism) in Pseudochrobactrum saccharolyticum.
